XMP biosynthesis via salvage pathway in Paenibacillus monticola

Class: Purine metabolism. Proteins placed by automatic annotation (unreviewed entries).

Sub-pathway: XMP from xanthine
Step 1 of 1: xanthine phosphoribosyltransferase (EC 2.4.2.22). Genes: xpt (GJB61_13845, A0A7X2H5U0), xpt (GJB61_21010, A0A7X2H8G4), xpt (GJB61_07100, A0A7X2L0X3)
  XMP + diphosphate = xanthine + 5-phospho-alpha-D-ribose 1-diphosphate [RHEA:10800]
